Organism: Halomonas caseinilytica. Proteins placed by automatic annotation (unreviewed entries).

Sub-pathway: sn-glycerol 3-phosphate from glycerol
Step 1 of 1: glycerol kinase (EC 2.7.1.30). Genes: glpK (SAMN05192556_104105, A0A1M6U0A4)
  glycerol + ATP = sn-glycerol 3-phosphate + ADP + H(+) [RHEA:21644]

Pathway: glycerol degradation via glycerol kinase pathway (polyol metabolism) in Halomonas caseinilytica.
